Ascorbate and aldarate metabolism - Pseudomonas bijieensis
KEGG pathway pbz00053
Organism: Pseudomonas bijieensis (Prokaryotes > Bacteria > other Gammaproteobacteria > Pseudomonas)
Derived from the reference map by orthology, which does not show that the pathway is active here.
Class: Metabolism > Carbohydrate metabolism

UDP-GlcA/GalA biosynthesis, UDP-Glc => UDP-GlcA => UDP-GalA (module M00999, complete in this genome):
Step 1: UDP-glucose => UDP-glucuronate. UDP-glucose + H2O + 2 NAD+ <=> UDP-glucuronate + 2 NADH + 2 H+ (R00286, EC 1.1.1.22). Catalysed by UDPglucose 6-dehydrogenase: GN234_02750, GN234_28235.
Step 2: UDP-glucuronate <=> UDP-D-galacturonate (R01385, EC 5.1.3.6). Catalysed by UDP-glucuronate 4-epimerase: GN234_02690, GN234_28230.

Further reactions:
- D-Glucuronolactone <=> D-Glucarate. D-Glucuronolactone + NAD+ + 2 H2O <=> D-Glucarate + NADH + H+ (R02957, EC 1.2.1.3). Catalysed by aldehyde dehydrogenase (NAD+): GN234_06735, GN234_28665, GN234_29385.
- D-Glucarate <=> 5-Dehydro-4-deoxy-D-glucarate. D-Glucarate <=> 5-Dehydro-4-deoxy-D-glucarate + H2O (R02752, EC 4.2.1.40). Catalysed by glucarate dehydratase: GN234_05015, gudD (GN234_07640).
- 5-Dehydro-4-deoxy-D-glucarate <=> 2,5-Dioxopentanoate. 5-Dehydro-4-deoxy-D-glucarate <=> 2,5-Dioxopentanoate + H2O + CO2 (R02279, EC 4.2.1.41). Catalysed by 5-dehydro-4-deoxyglucarate dehydratase: kdgD (GN234_13750).
- 2,5-Dioxopentanoate <=> 2-Oxoglutarate. 2,5-Dioxopentanoate + NADP+ + H2O <=> 2-Oxoglutarate + NADPH + H+ (R00264, EC 1.2.1.26, 1.2.1.3). Catalysed by aldehyde dehydrogenase (NAD+): GN234_06735, GN234_28665, GN234_29385; 2,5-dioxopentanoate dehydrogenase: GN234_05465, GN234_29710.
- D-Glucarate <=> 2-Dehydro-3-deoxy-D-glucarate. D-Glucarate <=> 2-Dehydro-3-deoxy-D-glucarate + H2O (R08056, EC 4.2.1.40). Catalysed by glucarate dehydratase: GN234_05015, gudD.
- D-Galacturonate => D-Galactaro-1,5-lactone. D-Galacturonate + NAD+ <=> D-Galactaro-1,5-lactone + NADH + H+ (R10841, EC 1.1.1.203). Catalysed by uronate dehydrogenase: GN234_06030.
- L-Arabinonate <=> 2-Dehydro-3-deoxy-L-arabinonate. L-Arabinonate <=> 2-Dehydro-3-deoxy-L-arabinonate + H2O (R02522, EC 4.2.1.25). Catalysed by L-arabonate dehydrase: GN234_05480.
- D-Galactarate <=> 5-Dehydro-4-deoxy-D-glucarate. D-Galactarate <=> 5-Dehydro-4-deoxy-D-glucarate + H2O (R05608, EC 4.2.1.42). Catalysed by galactarate dehydratase: garD (GN234_13735).

Modules complete in this genome:
- UDP-GlcA/GalA biosynthesis, UDP-Glc => UDP-GlcA => UDP-GalA (M00999)
